A KEGG organism pathway
Organism: Cellulomonas fimi (Prokaryotes > Bacteria > Actinomycetota > Cellulomonas)
Derived from the reference map by orthology, which does not show that the pathway is active here.

## Genes
Celf_2027: protein-export membrane protein SecD [K03072]
Celf_2026: protein-export membrane protein SecF [K03074]
Celf_0982: preprotein translocase, SecE subunit [K03073]
Celf_1867: preprotein translocase, SecG subunit [K03075]
Celf_1021: preprotein translocase, SecY subunit [K03076]
Celf_2028: preprotein translocase, YajC subunit [K03210]
Celf_2824: membrane protein insertase, YidC/Oxa1 family [K03217]
Celf_3807: membrane protein insertase, YidC/Oxa1 family [K03217]
Celf_2466: preprotein translocase, SecA subunit [K03070; EC 7.4.2.8]
Celf_1494: signal recognition particle-docking protein FtsY [K03110]
Celf_1498: signal recognition particle protein [K03106; EC 3.6.5.4]
Celf_1953: twin-arginine translocation protein, TatA/E family subunit [K03116]
Celf_2879: twin-arginine translocation protein, TatB subunit [K03117]
Celf_1952: Sec-independent protein translocase, TatC subunit [K03118]
Celf_1302: protein of unknown function DUF796 [K11903]

This pathway is Bacterial secretion system - Cellulomonas fimi.
KEGG pathway cfi03070
Class: Environmental Information Processing > Membrane transport
